Cell wall organisation > cellulose > cellulose synthase complex (CSC) > secondary cell wall CSC
Arabidopsis thaliana, MapMan bin assignment (PLAZA 5.0)

Identifier: 21.1.1.5
Parent bin: Cell wall organisation > cellulose > cellulose synthase complex (CSC)
Child terms with annotated genes: Cell wall organisation > cellulose > cellulose synthase complex (CSC) > secondary cell wall CSC > regulatory protein (TED) (2)

Cell wall organisation > cellulose > cellulose synthase complex (CSC) > secondary cell wall CSC > regulatory protein (TED) (2):
TED7 TED6
